Organism: Diaporthe ampelina. Proteins placed by automatic annotation (unreviewed entries).

Sub-pathway: acetoacetate and fumarate from L-phenylalanine
Step 6 of 6: fumarylacetoacetase (EC 3.7.1.2). Genes: UCDDA912_g04346 (A0A0G2HL60)
  4-fumarylacetoacetate + H2O = acetoacetate + fumarate + H(+) [RHEA:10244]

Not placed at a step:
Other members. Genes: UCDDA912_g03593 (A0A0G2HNB4), UCDDA912_g04431 (A0A0G2I731), UCDDA912_g01827 (A0A0G2IEF8)

Pathway: L-phenylalanine degradation (amino-acid degradation) in Diaporthe ampelina.
